Amino Acid Metabolism in Tistrella mobilis KA081020 065
Subsystem of EMBL GEMs Tistrella mobilis KA081020 065, a genome-scale metabolic model of Tistrella mobilis KA081020 065. It holds 3 reactions and 4 genes.
The model file names no subsystems; reactions are grouped by the subsystem or pathway that their identifiers have in BiGG, VMH, KEGG or MetaCyc, so a group may be only a fragment of its pathway.

1. L-alanine dehydrogenase, EC 1.4.1.1
   L-Alanine + H2O + NAD+ → H+ + NADH + Ammonium + Pyruvate  (cytosol)
   Genes: WP_014744464.1

2. PUTA3, EC 1.2.1.88
   L-Glutamate 5-semialdehyde + H2O + NAD+ → L-Glutamate + 2 H+ + NADH  (cytosol)
   Genes: WP_014745095.1

3. Ornithine transacetylase, EC 2.3.1.35
   N2-Acetyl-L-ornithine + L-Glutamate ⇌ N-Acetyl-L-glutamate + Ornithine  (cytosol)
   Genes: WP_014743874.1 or WP_014748104.1